Gluconeogenesis in Vittaforma corneae ATCC 50505

Class: Carbohydrate biosynthesis. Proteins placed by automatic annotation (unreviewed entries).

Member: triose-phosphate isomerase (EC 5.3.1.1). Genes: VICG_00464 (L2GNE9), VICG_00465 (L2GPW7)
  D-glyceraldehyde 3-phosphate = dihydroxyacetone phosphate [RHEA:18585]
